CMP-3-deoxy-D-manno-octulosonate biosynthesis

Organism: Cicer arietinum ICC4958
Source: Carietinum_icc4958Cyc enzyme list, placed on PMN pathways by enzyme name (computationally predicted pathway/genome database)

Identifier: PWY-1269
Synonyms: CMP-Kdo biosynthesis I
Pathway class: CMP-3-deoxy-D-manno-octulosonate Biosynthesis
Linked pathways: CMP-3-deoxy-β-D-manno-octulosonate -> Kdo transfer to lipid IVA I
Evidence in the reference record: experimental

Summary (from the reference record of this pathway):
This pathway is almost identical to CMP-KDO biosynthesis II (from D-arabinose 5-phosphate), were it not for the first step (D-arabinose 5-phosphate ← D-ribulose 5-phosphate) which has not been shown to exist in plants yet. The existence of a potential arabinose 5-phosphate isomerase has however been postulated, and a gene sharing sequence homology with the E. coli gene (kdsD) encoding this enzyme has been brought forward [PMID 15070398].

Reactions in order:
1. D-ribulose 5-phosphate => aldehydo-D-arabinose 5-phosphate (EC 5.3.1.13; DARAB5PISOM-RXN)
   enzyme: D-arabinose 5-phosphate isomerase, encoded by Ca_07350, Ca_28687
2. aldehydo-D-arabinose 5-phosphate <=> D-arabinofuranose 5-phosphate (RXN-16804; spontaneous)
3. D-arabinofuranose 5-phosphate + H2O + phosphoenolpyruvate => 3-deoxy-D-manno-octulosonate 8-phosphate + phosphate (EC 2.5.1.55; KDO-8PSYNTH-RXN)
   enzyme: 3-deoxy-D-manno-octulosonate 8-phosphate synthase, encoded by Ca_06649, Ca_06667, Ca_28416
4. 3-deoxy-D-manno-octulosonate 8-phosphate + H2O => 3-deoxy-α-D-manno-2-octulosonate + phosphate (EC 3.1.3.45; KDO-8PPHOSPHAT-RXN)
   enzyme: 3-deoxy-D-manno-octulosonate 8-phosphate phosphatase, encoded by Ca_28687
5. 3-deoxy-α-D-manno-2-octulosonate + CTP => CMP-3-deoxy-β-D-manno-octulosonate + diphosphate (EC 2.7.7.38; CPM-KDOSYNTH-RXN)
   enzyme: 3-deoxy-manno-octulosonate cytidylyltransferase, encoded by Ca_04465, Ca_29960

Genes (7): Ca_07350, Ca_28687, Ca_06649, Ca_06667, Ca_28416, Ca_04465, Ca_29960
